Target: Mov10
Organism: Rattus norvegicus (translated from human by orthology)
Identifier: D3ZUC2

Regulation collected from pathway and interaction resources:
A6J4J4 acts on Mov10 [SPIKE; PMID 17525332]
A0A0G2JSI8 regulates transcription of Mov10 [HTRIdb; PMID 20610535]
Binding partners, no direction known: A0A0G2K100 [HINT, InnateDB, IntAct; PMID 21903422, 32707033]; A0A8I5Y785 [HINT, IntAct; PMID 20543829, 33961781]; Ago1 [HINT, InnateDB; PMID 17932509, 22791714]; Bmi1 [HINT, IntAct; PMID 20543829, 34316702]; Cbx7 [HINT, IntAct; PMID 20543829, 33961781]